# RYR1
Organism: Homo sapiens

Predicted complexes listed under this subunit:
RYR1, KAZALD1 [hu.MAP3]
RYR1, ZNF709, KAZALD1 [hu.MAP3]